L-cysteine biosynthesis in Primorskyibacter sedentarius

Class: Amino-acid biosynthesis. Proteins placed by automatic annotation (unreviewed entries).

Sub-pathway: L-cysteine from L-serine
Step 1 of 2: serine O-acetyltransferase (EC 2.3.1.30). Genes: EDD52_10680 (A0A4R3JDC6)
  L-serine + acetyl-CoA = O-acetyl-L-serine + CoA [RHEA:24560]
Step 2 of 2: cysteine synthase (EC 2.5.1.47). Genes: EDD52_108149 (A0A4R3JB66)
  O-acetyl-L-serine + hydrogen sulfide = L-cysteine + acetate [RHEA:14829]
